Organism: Pseudaquabacterium pictum. Proteins placed by automatic annotation (unreviewed entries).

Member: tRNA (guanine(46)-N(7))-methyltransferase (EC 2.1.1.33). Genes: trmB (AQPW35_04930, A0A480AN01)
  guanosine(46) in tRNA + S-adenosyl-L-methionine = N(7)-methylguanosine(46) in tRNA + S-adenosyl-L-homocysteine [RHEA:42708]

Pathway: N(7)-methylguanine-tRNA biosynthesis (trna modification) in Pseudaquabacterium pictum.
